TRNA-queuosine biosynthesis in Clostridium kluyveri DSM 555

Class: tRNA modification. Proteins placed by automatic annotation (unreviewed entries).

Member: epoxyqueuosine reductase (EC 1.17.99.6). Genes: queH (CKL_1029, A5N6Z0)
  epoxyqueuosine(34) in tRNA + AH2 = queuosine(34) in tRNA + A + H2O [RHEA:32159]
